Organism: Trifolium pratense
Source: PlantRegMap
Method: promoter motif matches that lie in conserved elements or pass the FunTFBS conservation filter

Targets with a functional binding site (FunTFBS) (105):
Tp57577_TGAC_v2_gene35923, Tp57577_TGAC_v2_gene24256, Tp57577_TGAC_v2_gene18695, Tp57577_TGAC_v2_gene14159, Tp57577_TGAC_v2_gene21761, Tp57577_TGAC_v2_gene28118, Tp57577_TGAC_v2_gene29842, Tp57577_TGAC_v2_gene21238, Tp57577_TGAC_v2_gene19031, Tp57577_TGAC_v2_gene10111, Tp57577_TGAC_v2_gene30859, Tp57577_TGAC_v2_gene11920, Tp57577_TGAC_v2_gene36728, Tp57577_TGAC_v2_gene32335, Tp57577_TGAC_v2_gene36983, Tp57577_TGAC_v2_gene19209, Tp57577_TGAC_v2_gene7587, Tp57577_TGAC_v2_gene422, Tp57577_TGAC_v2_gene37241, Tp57577_TGAC_v2_gene8391, Tp57577_TGAC_v2_gene9895, Tp57577_TGAC_v2_gene33867, Tp57577_TGAC_v2_gene33370, Tp57577_TGAC_v2_gene26304, Tp57577_TGAC_v2_gene12490,
Tp57577_TGAC_v2_gene1418, Tp57577_TGAC_v2_gene31955, Tp57577_TGAC_v2_gene26657, Tp57577_TGAC_v2_gene5772, Tp57577_TGAC_v2_gene5360, Tp57577_TGAC_v2_gene25826, Tp57577_TGAC_v2_gene23748, Tp57577_TGAC_v2_gene15335, Tp57577_TGAC_v2_gene18406, Tp57577_TGAC_v2_gene21916, Tp57577_TGAC_v2_gene13449, Tp57577_TGAC_v2_gene26629, Tp57577_TGAC_v2_gene26676, Tp57577_TGAC_v2_gene23671, Tp57577_TGAC_v2_gene15317, Tp57577_TGAC_v2_gene25089, Tp57577_TGAC_v2_gene5532, Tp57577_TGAC_v2_gene29432, Tp57577_TGAC_v2_gene8213, Tp57577_TGAC_v2_gene23894, Tp57577_TGAC_v2_gene19981, Tp57577_TGAC_v2_gene15102, Tp57577_TGAC_v2_gene11275, Tp57577_TGAC_v2_gene10052, Tp57577_TGAC_v2_gene15959,
Tp57577_TGAC_v2_gene32672, Tp57577_TGAC_v2_gene31759, Tp57577_TGAC_v2_gene17482, Tp57577_TGAC_v2_gene38742, Tp57577_TGAC_v2_gene31485, Tp57577_TGAC_v2_gene26772, Tp57577_TGAC_v2_gene4900, Tp57577_TGAC_v2_gene4144, Tp57577_TGAC_v2_gene2451, Tp57577_TGAC_v2_gene18552, Tp57577_TGAC_v2_gene10522, Tp57577_TGAC_v2_gene6867, Tp57577_TGAC_v2_gene2240, Tp57577_TGAC_v2_gene6370, Tp57577_TGAC_v2_gene19424, Tp57577_TGAC_v2_gene18550, Tp57577_TGAC_v2_gene5605, Tp57577_TGAC_v2_gene24380, Tp57577_TGAC_v2_gene23961, Tp57577_TGAC_v2_gene37788, Tp57577_TGAC_v2_gene2969, Tp57577_TGAC_v2_gene1049, Tp57577_TGAC_v2_gene10288, Tp57577_TGAC_v2_gene10708, Tp57577_TGAC_v2_gene18726,
Tp57577_TGAC_v2_gene16118, Tp57577_TGAC_v2_gene14415, Tp57577_TGAC_v2_gene31114, Tp57577_TGAC_v2_gene16353, Tp57577_TGAC_v2_gene17683, Tp57577_TGAC_v2_gene5637, Tp57577_TGAC_v2_gene19223, Tp57577_TGAC_v2_gene20001, Tp57577_TGAC_v2_gene35217, Tp57577_TGAC_v2_gene15543, Tp57577_TGAC_v2_gene25314, Tp57577_TGAC_v2_gene38108, Tp57577_TGAC_v2_gene4608, Tp57577_TGAC_v2_gene10467, Tp57577_TGAC_v2_gene14594, Tp57577_TGAC_v2_gene1705, Tp57577_TGAC_v2_gene19754, Tp57577_TGAC_v2_gene2243, Tp57577_TGAC_v2_gene35204, Tp57577_TGAC_v2_gene6550, Tp57577_TGAC_v2_gene25716, Tp57577_TGAC_v2_gene37143, Tp57577_TGAC_v2_gene11728, Tp57577_TGAC_v2_gene11621, Tp57577_TGAC_v2_gene22576,
Tp57577_TGAC_v2_gene17870, Tp57577_TGAC_v2_gene3286, Tp57577_TGAC_v2_gene13694, Tp57577_TGAC_v2_gene13384, Tp57577_TGAC_v2_gene13876

Targets with a motif in a conserved element (191):
Tp57577_TGAC_v2_gene10113 Tp57577_TGAC_v2_gene10217 Tp57577_TGAC_v2_gene1024 Tp57577_TGAC_v2_gene10330 Tp57577_TGAC_v2_gene10427 Tp57577_TGAC_v2_gene10656 Tp57577_TGAC_v2_gene10731 Tp57577_TGAC_v2_gene1102 Tp57577_TGAC_v2_gene11248 Tp57577_TGAC_v2_gene11249 Tp57577_TGAC_v2_gene11257 Tp57577_TGAC_v2_gene11293 Tp57577_TGAC_v2_gene1136 Tp57577_TGAC_v2_gene11600 Tp57577_TGAC_v2_gene11693 Tp57577_TGAC_v2_gene11838 Tp57577_TGAC_v2_gene11942 Tp57577_TGAC_v2_gene12932 Tp57577_TGAC_v2_gene13008 Tp57577_TGAC_v2_gene13479 Tp57577_TGAC_v2_gene13503 Tp57577_TGAC_v2_gene13698 Tp57577_TGAC_v2_gene13738 Tp57577_TGAC_v2_gene14001 Tp57577_TGAC_v2_gene14026
Tp57577_TGAC_v2_gene14051 Tp57577_TGAC_v2_gene14111 Tp57577_TGAC_v2_gene14171 Tp57577_TGAC_v2_gene14228 Tp57577_TGAC_v2_gene14501 Tp57577_TGAC_v2_gene14773 Tp57577_TGAC_v2_gene14971 Tp57577_TGAC_v2_gene15529 Tp57577_TGAC_v2_gene15629 Tp57577_TGAC_v2_gene1573 Tp57577_TGAC_v2_gene15828 Tp57577_TGAC_v2_gene16202 Tp57577_TGAC_v2_gene16630 Tp57577_TGAC_v2_gene16879 Tp57577_TGAC_v2_gene16895 Tp57577_TGAC_v2_gene16940 Tp57577_TGAC_v2_gene17259 Tp57577_TGAC_v2_gene1727 Tp57577_TGAC_v2_gene17397 Tp57577_TGAC_v2_gene17429 Tp57577_TGAC_v2_gene17515 Tp57577_TGAC_v2_gene1788 Tp57577_TGAC_v2_gene17937 Tp57577_TGAC_v2_gene18132 Tp57577_TGAC_v2_gene18507
Tp57577_TGAC_v2_gene1857 Tp57577_TGAC_v2_gene20170 Tp57577_TGAC_v2_gene2026 Tp57577_TGAC_v2_gene2067 Tp57577_TGAC_v2_gene20986 Tp57577_TGAC_v2_gene21287 Tp57577_TGAC_v2_gene21357 Tp57577_TGAC_v2_gene21362 Tp57577_TGAC_v2_gene21384 Tp57577_TGAC_v2_gene21457 Tp57577_TGAC_v2_gene22093 Tp57577_TGAC_v2_gene2221 Tp57577_TGAC_v2_gene2265 Tp57577_TGAC_v2_gene23284 Tp57577_TGAC_v2_gene23320 Tp57577_TGAC_v2_gene23555 Tp57577_TGAC_v2_gene23684 Tp57577_TGAC_v2_gene23918 Tp57577_TGAC_v2_gene24003 Tp57577_TGAC_v2_gene2408 Tp57577_TGAC_v2_gene24098 Tp57577_TGAC_v2_gene24113 Tp57577_TGAC_v2_gene24189 Tp57577_TGAC_v2_gene24194 Tp57577_TGAC_v2_gene24257
Tp57577_TGAC_v2_gene2445 Tp57577_TGAC_v2_gene24539 Tp57577_TGAC_v2_gene24830 Tp57577_TGAC_v2_gene25015 Tp57577_TGAC_v2_gene25035 Tp57577_TGAC_v2_gene25069 Tp57577_TGAC_v2_gene25473 Tp57577_TGAC_v2_gene25869 Tp57577_TGAC_v2_gene25967 Tp57577_TGAC_v2_gene26161 Tp57577_TGAC_v2_gene26231 Tp57577_TGAC_v2_gene26309 Tp57577_TGAC_v2_gene26537 Tp57577_TGAC_v2_gene26639 Tp57577_TGAC_v2_gene26678 Tp57577_TGAC_v2_gene27325 Tp57577_TGAC_v2_gene2755 Tp57577_TGAC_v2_gene27732 Tp57577_TGAC_v2_gene27754 Tp57577_TGAC_v2_gene27945 Tp57577_TGAC_v2_gene28435 Tp57577_TGAC_v2_gene2857 Tp57577_TGAC_v2_gene29065 Tp57577_TGAC_v2_gene29120 Tp57577_TGAC_v2_gene29177
Tp57577_TGAC_v2_gene29335 Tp57577_TGAC_v2_gene2935 Tp57577_TGAC_v2_gene29541 Tp57577_TGAC_v2_gene29748 Tp57577_TGAC_v2_gene29764 Tp57577_TGAC_v2_gene30144 Tp57577_TGAC_v2_gene3042 Tp57577_TGAC_v2_gene30480 Tp57577_TGAC_v2_gene3053 Tp57577_TGAC_v2_gene30584 Tp57577_TGAC_v2_gene30608 Tp57577_TGAC_v2_gene3126 Tp57577_TGAC_v2_gene31601 Tp57577_TGAC_v2_gene31613 Tp57577_TGAC_v2_gene3168 Tp57577_TGAC_v2_gene31776 Tp57577_TGAC_v2_gene31851 Tp57577_TGAC_v2_gene3190 Tp57577_TGAC_v2_gene32099 Tp57577_TGAC_v2_gene32110 Tp57577_TGAC_v2_gene32136 Tp57577_TGAC_v2_gene32210 Tp57577_TGAC_v2_gene32351 Tp57577_TGAC_v2_gene32625 Tp57577_TGAC_v2_gene32694
Tp57577_TGAC_v2_gene32848 Tp57577_TGAC_v2_gene33224 Tp57577_TGAC_v2_gene33615 Tp57577_TGAC_v2_gene3373 Tp57577_TGAC_v2_gene33741 Tp57577_TGAC_v2_gene34145 Tp57577_TGAC_v2_gene34714 Tp57577_TGAC_v2_gene34827 Tp57577_TGAC_v2_gene35269 Tp57577_TGAC_v2_gene35678 Tp57577_TGAC_v2_gene35685 Tp57577_TGAC_v2_gene35719 Tp57577_TGAC_v2_gene3603 Tp57577_TGAC_v2_gene36037 Tp57577_TGAC_v2_gene36175 Tp57577_TGAC_v2_gene36629 Tp57577_TGAC_v2_gene37017 Tp57577_TGAC_v2_gene37153 Tp57577_TGAC_v2_gene37174 Tp57577_TGAC_v2_gene37316 Tp57577_TGAC_v2_gene37656 Tp57577_TGAC_v2_gene37870 Tp57577_TGAC_v2_gene37881 Tp57577_TGAC_v2_gene37944 Tp57577_TGAC_v2_gene38023
Tp57577_TGAC_v2_gene38109 Tp57577_TGAC_v2_gene38112 Tp57577_TGAC_v2_gene38544 Tp57577_TGAC_v2_gene38641 Tp57577_TGAC_v2_gene38895 Tp57577_TGAC_v2_gene39188 Tp57577_TGAC_v2_gene39567 Tp57577_TGAC_v2_gene4565 Tp57577_TGAC_v2_gene4672 Tp57577_TGAC_v2_gene4758 Tp57577_TGAC_v2_gene4767 Tp57577_TGAC_v2_gene4786 Tp57577_TGAC_v2_gene4873 Tp57577_TGAC_v2_gene5275 Tp57577_TGAC_v2_gene5323 Tp57577_TGAC_v2_gene5612 Tp57577_TGAC_v2_gene5678 Tp57577_TGAC_v2_gene5871 Tp57577_TGAC_v2_gene6013 Tp57577_TGAC_v2_gene6070 Tp57577_TGAC_v2_gene6109 Tp57577_TGAC_v2_gene6163 Tp57577_TGAC_v2_gene6227 Tp57577_TGAC_v2_gene6290 Tp57577_TGAC_v2_gene6355
Tp57577_TGAC_v2_gene6452 Tp57577_TGAC_v2_gene6603 Tp57577_TGAC_v2_gene6704 Tp57577_TGAC_v2_gene6747 Tp57577_TGAC_v2_gene6869 Tp57577_TGAC_v2_gene6909 Tp57577_TGAC_v2_gene6913 Tp57577_TGAC_v2_gene6923 Tp57577_TGAC_v2_gene7542 Tp57577_TGAC_v2_gene7578 Tp57577_TGAC_v2_gene7917 Tp57577_TGAC_v2_gene792 Tp57577_TGAC_v2_gene8763 Tp57577_TGAC_v2_gene9264 Tp57577_TGAC_v2_gene9422 Tp57577_TGAC_v2_gene9799

Regulon: Tp57577_TGAC_v2_gene787 targets
